GDP-L-fucose biosynthesis via de novo pathway in Sedimentisphaera cyanobacteriorum

Class: Nucleotide-sugar biosynthesis. Proteins placed by automatic annotation (unreviewed entries).

Sub-pathway: GDP-L-fucose from GDP-alpha-D-mannose
Step 2 of 2: GDP-L-fucose synthase (EC 1.1.1.271). Genes: fcl (L21SP3_00960, A0A1Q2HP73)
  GDP-beta-L-fucose + NADP(+) = GDP-4-dehydro-alpha-D-rhamnose + NADPH + H(+) [RHEA:18885]
